A KEGG organism pathway
Organism: Sphingorhabdus lacus (Prokaryotes > Bacteria > Alphaproteobacteria > Sphingorhabdus)
The steps and any description are KEGG's general ones. This genome's genes are matched to them by orthology.
Only part of this genome's gene assignments is listed here.

Genes:
- flgB (EUU25_14250): flagellar basal-body rod protein FlgB [K02387]
- flgC (EUU25_14245): flagellar basal-body rod protein FlgC [K02388]
- flgG (EUU25_14225): flagellar basal-body rod protein FlgG [K02392]
- EUU25_14235: flagellar hook-basal body complex protein [K02392]
- flgK (EUU25_14205): flagellar hook-associated protein 1 [K02396]
- flgM (EUU25_10580): negative regulator of flagellin synthesis FlgM [K02398]
- flhA (EUU25_10565): flagellar biosynthesis protein FlhA [K02400]
- fliE (EUU25_14380): flagellar hook-basal body complex protein FliE [K02408]
- fliF (EUU25_14375): flagellar M-ring protein FliF [K02409]
- EUU25_14360: FliI/YscN family ATPase [K02412; EC 7.4.2.8]
- fliN (EUU25_14335): flagellar motor switch protein FliN [K02417]
- fliP (EUU25_14325): flagellar biosynthesis protein FliP [K02419]
- fliQ (EUU25_14320): flagellar biosynthesis protein FliQ [K02420]
- fliR (EUU25_14315): flagellar biosynthesis protein FliR [K02421]
- motA (EUU25_14195): chemotaxis protein MotA [K02556]
- rpoD (EUU25_05000): RNA polymerase primary sigma factor [K03086]
- rpoN (EUU25_11620): RNA polymerase sigma-54 factor [K03092]

The pathway described above: Flagellar assembly - Sphingorhabdus lacus
KEGG pathway slaa02040
Class: Cellular Processes > Cell motility
